Nitrogen metabolism - Dermatophilus congolensis
KEGG pathway dco00910
Organism: Dermatophilus congolensis (Prokaryotes > Bacteria > Actinomycetota > Dermatophilus)
Derived from the reference map by orthology, which does not show that the pathway is active here.
Class: Metabolism > Energy metabolism

The biological process of the nitrogen cycle is a complex interplay among different microorganisms catalyzing different reactions, where nitrogen is found in various oxidation states ranging from +5 in nitrate to -3 in ammonia. The core nitrogen cycle involves four reduction pathways and two oxidation pathways. Nitrogen fixation is the process of reducing atmospheric molecular nitrogen to ammonia, a biologically useful reduced form incorporated into amino acids and other vital compounds. The ability of fixing atmospheric nitrogen by the nitrogenase enzyme complex is present in restricted prokaryotes (diazotrophs). The other reduction pathways are assimilatory nitrate reduction and dissimilatory nitrate reduction both for conversion to ammonia, and denitrification. Denitrification is a respiration in which nitrate or nitrite is reduced as a terminal electron acceptor under low oxygen or anoxic conditions, producing gaseous nitrogen compounds (N2, NO and N2O) to the atmosphere. The two oxidation pathways are nitrification and anaerobic ammonium oxidation (anammox). Nitrification is the oxidation of ammonia (NH3) with oxygen into nitrite followed by the oxidation of nitrite into nitrate. The first step is performed by ammonia-oxidizing microorganisms (e.g., Nitrosomonas and Nitrosococcus) and the second step by nitrite-oxidizing microorganisms (e.g., Nitrobacter). Anammox is a biochemical process of oxidizing ammonium (NH4+) into dinitrogen gas (N2) using nitrite as an electron acceptor. It occurs in the anammoxosome, a membrane bound compartment inside the cytoplasm, of anammox bacteria (e.g., Planctomycetes).

## Reactions
- Carbamoyl phosphate => Carbamate. ATP + Carbamate <=> ADP + Carbamoyl phosphate (R01395, EC 2.7.2.2). Catalysed by carbamate kinase: arcC1 (SAMEA4475696_1117).
- Ammonia => L-Glutamine. ATP + L-Glutamate + Ammonia <=> ADP + Orthophosphate + L-Glutamine (R00253, EC 6.3.1.2). Catalysed by glutamine synthetase: glnA_1 (SAMEA4475696_1839), glnA_2 (SAMEA4475696_1844).
- L-Glutamate <=> Ammonia. L-Glutamate + NAD+ + H2O <=> 2-Oxoglutarate + Ammonia + NADH + H+ (R00243, EC 1.4.1.2). Catalysed by glutamate dehydrogenase: gdhB (SAMEA4475696_0568).
- L-Glutamate <=> Ammonia. L-Glutamate + NADP+ + H2O <=> 2-Oxoglutarate + Ammonia + NADPH + H+ (R00248, EC 1.4.1.13). Catalysed by glutamate synthase (NADPH) large chain: gltB (SAMEA4475696_1814); glutamate synthase (NADPH) small chain: gltD (SAMEA4475696_1813).
- L-Glutamine => L-Glutamate. 2 L-Glutamate + NADP+ <=> L-Glutamine + 2-Oxoglutarate + NADPH + H+ (R00114, EC 1.4.1.13). Catalysed by glutamate synthase (NADPH) large chain: gltB; glutamate synthase (NADPH) small chain: gltD.
- CO2 => HCO3-. HCO3- + H+ <=> CO2 + H2O (R10092, EC 4.2.1.1). Catalysed by carbonic anhydrase: cynT_1 (SAMEA4475696_2031), cynT_2 (SAMEA4475696_2032).
